Acetyl-CoA biosynthesis in Flagellimonas lutaonensis

Class: Metabolic intermediate biosynthesis. Proteins placed by automatic annotation (unreviewed entries).

Sub-pathway: acetyl-CoA from acetate
Step 1 of 2: acetate kinase (EC 2.7.2.1). Genes: ackA (VC82_562, A0A0D5YPJ5)
  acetate + ATP = acetyl phosphate + ADP [RHEA:11352]

Not placed at a step:
Other members. Genes: VC82_563 (A0A0D5YQW5)
